arachidonate biosynthesis IV (8-detaturase, lower eukaryotes)

Organism: Oryza punctata
Source: OpunctataCyc enzyme list, placed on PMN pathways by enzyme name (computationally predicted pathway/genome database)

Reactions in order:
1. malonyl-CoA + linoleoyl-CoA + H+ => (11Z,14Z)-3-oxoicosadienoyl-CoA + CO2 + coenzyme A (EC 2.3.1.199; RXN-16094)
   no enzyme is linked to this step in the database
2. (11Z,14Z)-3-oxoicosadienoyl-CoA + NADPH + H+ => (3R)-hydroxy-(11Z,14Z)-icosa-11,14-dienoyl-CoA + NADP+ (EC 1.1.1.330; RXN-16095)
   no enzyme is linked to this step in the database
3. (3R)-hydroxy-(11Z,14Z)-icosa-11,14-dienoyl-CoA => (2E, 11Z,14Z)-icosa-2,11,14-trienoyl-CoA + H2O (EC 4.2.1.134; RXN-16096)
   no enzyme is linked to this step in the database
4. (2E, 11Z,14Z)-icosa-2,11,14-trienoyl-CoA + NADPH + H+ => (11Z,14Z)-icosa-11,14-dienoyl-CoA + NADP+ (EC 1.3.1.93; RXN-16097)
   no enzyme is linked to this step in the database
5. (11Z,14Z)-icosa-11,14-dienoyl-CoA + a glycerolipid => a [glycerolipid]-(11Z,14Z)-icosa-11,14-dienoate + coenzyme A (EC 2.3.1; RXN-16098)
   no enzyme is linked to this step in the database
6. a [glycerolipid]-(11Z,14Z)-icosa-11,14-dienoate + dioxygen + 2 ferrocytochrome b5 + 2 H+ => a [glycerolipid]-di-homo-γ-linolenate + 2 H2O + 2 ferricytochrome b5 (EC 1.14.19.4; RXN-16099)
   enzyme: icosadienoyl-lipid 8-desaturase, encoded by OPUNC04G16590, OPUNC01G19410
7. a [glycerolipid]-di-homo-γ-linolenate + 2 ferrocytochrome b5 + dioxygen + 2 H+ => a [glycerolipid]-arachidonate + 2 ferricytochrome b5 + 2 H2O (EC 1.14.19.30; RXN-8346)
   no enzyme is linked to this step in the database

Genes (2): OPUNC04G16590, OPUNC01G19410

Identifier: PWY-7601
Pathway class: Arachidonate Biosynthesis
Evidence in the reference record: computational

Summary (from the reference record of this pathway):
Summary from MetaCyc:

General Background

Long-chain polyunsaturated fatty acids (PUFAs) are fatty acid that have 13 or more carbon atoms and contain more than one double bond in their backbone. Mammals require PUFAs, and most can convert certain PUFAs to other forms, but all mammals depend on certain PUFAs in their diet. Those are called essential fatty acids, and are classified as either ω3 or ω6 fatty acids, depending on the distance of the last double bond from the end of the molecule.

PUFAs are not commonly found in higher plants, which typically produce saturated and mono-unsaturated long chain fatty acids as common constituents of their lipids. They are produced by many algae, lower ukaryotes, mosses and ferns, where they are found in all major glycerol lipids and represent major constituents of membranes [PMID 16728405]. They are also produced by some marine bacteria that are adapted to cold temperatures and high pressure.

Arachidonate (arachidonic acid) is a polyunsaturated ω-6 fatty acid with a 20-carbon chain and four cis-double bonds. It is produced de novo at high levels by mosses, by some lower eukaryotes (e.g. Euglena), and by some marine bacteria adapted to low temperatures and high pressures.

About this Pathway

The most common arachidonate synthesis pathway is the 6-desaturase/Δ6-elongase pathway, in which linoleate is first desaturated by a 6-desaturase to yield γ-linolenate, followed by a Δ6-elongation to produce di-homo-γ-linolenate and a second desaturation by a 5-desaturase to form arachidonate (see for example arachidonate biosynthesis I (6-desaturase, lower eukaryotes)). However, some of the organisms that produce arachidonate lack a 6-desaturase and utilize an alternative pathway that includes a Δ9 elongase and an 8-desaturase, as described in this pathway [PMID 10328826].

The Δ8 pathway has been described in the ciliated protozoan Tetrahymena pyriformis [PMID 5961271], in the soil amoebae Acanthamoeba sp. [PMID 4309952], in euglenoid species [PMID 14216427] and in the microalga Rebecca salina [PMID 17291553]. Interestingly, it has also been described in rat and human testis ([PMID 588579, 459715], but not in healthy breast tissue or brain.

See also icosapentaenoate biosynthesis V (8-desaturase, lower eukaryotes).
